Organism: Calonectris borealis. Proteins placed by automatic annotation (unreviewed entries).

Other members. Genes: Cyp17a1 (CALBOR_R09402, A0A7L3Y5K4)

Pathway: steroid biosynthesis (lipid metabolism) in Calonectris borealis.
